# Virion - Ebolavirus, Lyssavirus and Morbillivirus - Lycorma delicatula (spotted lanternfly)
KEGG pathway lda03265
Organism: Lycorma delicatula (spotted lanternfly) (Eukaryotes > Animals > Insects > other Insecta)
Derived from the reference map by orthology, which does not show that the pathway is active here.
Only part of this genome's gene assignments is listed here.
Class: Genetic Information Processing > Information processing in viruses

[Genes]
  Fas2 (142331602): neural cell adhesion molecule [K06491]
